MapMan bin: Cell cycle organisation > mitosis and meiosis > chromatin condensation > condensin I complex > component CAP-D2A
Species: Dioscorea dumetorum
Database: MapMan bin assignment (PLAZA 5.0)
Identifier: 13.3.1.2.1
Parent bin: Cell cycle organisation > mitosis and meiosis > chromatin condensation > condensin I complex

Genes assigned to this bin (2):
- DDU256G0752
- DDU910G0011
